KEGG_MITOTIC_SPINDLE_ASSEMBLY_CHECKPOINT_PROTEIN_MAD2
Populus trichocarpa, PlantGSEA

mitotic spindle assembly checkpoint protein MAD2

Genes (2):
Potri.008G179600 Potri.010G055100
